# Non-homologous end-joining - Betta splendens (Siamese fighting fish)
KEGG pathway bspl03450
Organism: Betta splendens (Siamese fighting fish) (Eukaryotes > Animals > Fishes > other Teleostei)
Derived from the reference map by orthology, which does not show that the pathway is active here.
Class: Genetic Information Processing > Replication and repair

## Genes
- dntt (114842095): DNA nucleotidylexotransferase [K00977; EC 2.7.7.31]
- poll (114852351): DNA polymerase lambda [K03512; EC 2.7.7.7, 4.2.99.-]
- polm (114866949): DNA-directed DNA/RNA polymerase mu [K03513; EC 2.7.7.7]
- zgc:110269 (114844247): probable flap endonuclease 1 homolog [K04799; EC 3.1.-.-]
- fen1 (114854655): flap endonuclease 1 [K04799; EC 3.1.-.-]
- prkdc (114853392): DNA-dependent protein kinase catalytic subunit isoform X1 [K06642; EC 2.7.11.1]
- lig4 (114842150): DNA ligase 4 [K10777; EC 6.5.1.1]
- mre11a (114868584): double-strand break repair protein MRE11 [K10865]
- rad50 (114870079): DNA repair protein RAD50 [K10866; EC 3.6.-.-]
- xrcc6 (114846176): ATP-dependent DNA helicase 2 subunit 1 [K10884]
- xrcc5 (114847454): ATP-dependent DNA helicase 2 subunit 2 [K10885]
- 114862711: DNA-repair protein XRCC4 [K10886]
- xrcc4 (114866699): DNA-repair protein XRCC4 [K10886]
- dclre1c (114862508): DNA cross-link repair 1C protein [K10887; EC 3.1.-.-]
- nhej1 (114846023): non-homologous end-joining factor 1 [K10980]
